# Pantothenate and CoA biosynthesis - Acinetobacter nosocomialis
KEGG pathway ano00770
Organism: Acinetobacter nosocomialis (Prokaryotes > Bacteria > other Gammaproteobacteria > Acinetobacter)
Derived from the reference map by orthology, which does not show that the pathway is active here.
Class: Metabolism > Metabolism of cofactors and vitamins

[Coenzyme A biosynthesis, pantothenate => CoA (module M00120, complete in this genome)]
1) Pantothenate => D-4'-Phosphopantothenate. ATP + Pantothenate <=> ADP + D-4'-Phosphopantothenate (R03018, EC 2.7.1.33). Catalysed by type III pantothenate kinase: RR32_14225.
2) D-4'-Phosphopantothenate => (R)-4'-Phosphopantothenoyl-L-cysteine. CTP + D-4'-Phosphopantothenate + L-Cysteine <=> CMP + Diphosphate + (R)-4'-Phosphopantothenoyl-L-cysteine (R04231, EC 6.3.2.5). Catalysed by phosphopantothenoylcysteine decarboxylase / phosphopantothenate---cysteine ligase: RR32_02815.
3) (R)-4'-Phosphopantothenoyl-L-cysteine => Pantetheine 4'-phosphate. (R)-4'-Phosphopantothenoyl-L-cysteine <=> Pantetheine 4'-phosphate + CO2 (R03269, EC 4.1.1.36). Catalysed by phosphopantothenoylcysteine decarboxylase / phosphopantothenate---cysteine ligase: RR32_02815.
4) Pantetheine 4'-phosphate <=> Dephospho-CoA. ATP + Pantetheine 4'-phosphate <=> Diphosphate + Dephospho-CoA (R03035, EC 2.7.7.3). Catalysed by pantetheine-phosphate adenylyltransferase: RR32_13975.
5) Dephospho-CoA => CoA. ATP + Dephospho-CoA <=> ADP + CoA (R00130, EC 2.7.1.24). Catalysed by dephospho-CoA kinase: RR32_16445.

[Pantothenate biosynthesis, valine/L-aspartate => pantothenate (module M00119, partly present)]
1) L-Valine <=> 3-Methyl-2-oxobutanoic acid. L-Valine + 2-Oxoglutarate <=> 3-Methyl-2-oxobutanoic acid + L-Glutamate (R01214, EC 2.6.1.42). Catalysed by branched-chain amino acid aminotransferase: RR32_02870.
2) 3-Methyl-2-oxobutanoic acid => 2-Dehydropantoate. 5,10-Methylenetetrahydrofolate + 3-Methyl-2-oxobutanoic acid + H2O <=> Tetrahydrofolate + 2-Dehydropantoate (R01226, EC 2.1.2.11). Catalysed by 3-methyl-2-oxobutanoate hydroxymethyltransferase: panB (RR32_15135).
3) 2-Dehydropantoate <=> (R)-Pantoate. Reaction R02472. No gene is listed for this step.
4) New starting compound: L-Aspartate => beta-Alanine. L-Aspartate <=> beta-Alanine + CO2 (R00489, EC 4.1.1.11). Catalysed by aspartate 1-decarboxylase: RR32_14065.
5) (R)-Pantoate + beta-Alanine => Pantothenate. ATP + (R)-Pantoate + beta-Alanine <=> AMP + Diphosphate + Pantothenate (R02473, EC 6.3.2.1). Catalysed by pantoate--beta-alanine ligase: RR32_15130.

[Further reactions]
Pantetheine 4'-phosphate <=> Dephospho-CoA. Dephospho-CoA + H2O <=> Pantetheine 4'-phosphate + AMP (R03036, EC 3.6.1.9). Catalysed by nucleoside triphosphate diphosphatase: RR32_15155.
CoA + Apo-[acyl-carrier protein] => Acyl-carrier protein + Adenosine 3',5'-bisphosphate. CoA + Apo-[acyl-carrier protein] <=> Adenosine 3',5'-bisphosphate + Acyl-carrier protein (R01625, EC 2.7.8.7, 2.7.8.-). Catalysed by enterobactin synthetase component D / holo-[acyl-carrier protein] synthase: RR32_09190; 4'-phosphopantetheinyl transferase: RR32_15510, RR32_17415.
Pyruvate => (S)-2-Acetolactate. (S)-2-Acetolactate + CO2 <=> 2 Pyruvate (R00226, EC 2.2.1.6). Catalysed by acetolactate synthase I/II/III large subunit: RR32_13345, RR32_15435; acetolactate synthase I/III small subunit: RR32_15430.
(S)-2-Acetolactate => (R)-2,3-Dihydroxy-3-methylbutanoate. (R)-2,3-Dihydroxy-3-methylbutanoate + NADP+ <=> (S)-2-Acetolactate + NADPH + H+ (R04439, EC 1.1.1.86). Catalysed by ketol-acid reductoisomerase: RR32_15425.
(R)-2,3-Dihydroxy-3-methylbutanoate => 3-Methyl-2-oxobutanoic acid. (R)-2,3-Dihydroxy-3-methylbutanoate <=> 3-Methyl-2-oxobutanoic acid + H2O (R04441, EC 4.2.1.9). Catalysed by dihydroxy-acid dehydratase: RR32_00130.
Pantetheine => Pantetheine 4'-phosphate. ATP + Pantetheine <=> ADP + Pantetheine 4'-phosphate (R02971, EC 2.7.1.33). Catalysed by type III pantothenate kinase: RR32_14225.
N-((R)-Pantothenoyl)-L-cysteine => (R)-4'-Phosphopantothenoyl-L-cysteine. ATP + N-((R)-Pantothenoyl)-L-cysteine <=> ADP + (R)-4'-Phosphopantothenoyl-L-cysteine (R04391, EC 2.7.1.33). Catalysed by type III pantothenate kinase: RR32_14225.

[Modules complete in this genome]
Valine/isoleucine biosynthesis, pyruvate => valine / 2-oxobutanoate => isoleucine (M00019)
Coenzyme A biosynthesis, pantothenate => CoA (M00120)
